# Sme2.5_00298.1_g00007.1 targets (part 3 of 3)

Organism: Solanum melongena
Source: PlantRegMap
Method: promoter scan with the factor's binding motif, no further support

Genes with the motif in their promoter, continued:
Sme2.5_06667.1_g00001.1, Sme2.5_06669.1_g00004.1, Sme2.5_06679.1_g00002.1, Sme2.5_06685.1_g00001.1, Sme2.5_06686.1_g00002.1, Sme2.5_06692.1_g00004.1, Sme2.5_06694.1_g00002.1, Sme2.5_06694.1_g00006.1, Sme2.5_06697.1_g00002.1, Sme2.5_06707.1_g00003.1, Sme2.5_06714.1_g00004.1, Sme2.5_06735.1_g00005.1, Sme2.5_06736.1_g00001.1, Sme2.5_06756.1_g00011.1, Sme2.5_06762.1_g00003.1, Sme2.5_06770.1_g00002.1, Sme2.5_06774.1_g00003.1, Sme2.5_06784.1_g00003.1, Sme2.5_06795.1_g00005.1, Sme2.5_06796.1_g00003.1, Sme2.5_06797.1_g00002.1, Sme2.5_06807.1_g00001.1, Sme2.5_06808.1_g00002.1, Sme2.5_06815.1_g00001.1, Sme2.5_06833.1_g00001.1,
Sme2.5_06835.1_g00002.1, Sme2.5_06850.1_g00001.1, Sme2.5_06854.1_g00003.1, Sme2.5_06863.1_g00005.1, Sme2.5_06873.1_g00007.1, Sme2.5_06878.1_g00002.1, Sme2.5_06883.1_g00003.1, Sme2.5_06884.1_g00003.1, Sme2.5_06888.1_g00003.1, Sme2.5_06900.1_g00003.1, Sme2.5_06901.1_g00002.1, Sme2.5_06910.1_g00003.1, Sme2.5_06911.1_g00004.1, Sme2.5_06919.1_g00003.1, Sme2.5_06934.1_g00002.1, Sme2.5_06934.1_g00004.1, Sme2.5_06940.1_g00001.1, Sme2.5_06940.1_g00003.1, Sme2.5_06944.1_g00002.1, Sme2.5_06953.1_g00002.1, Sme2.5_06980.1_g00004.1, Sme2.5_06985.1_g00001.1, Sme2.5_06996.1_g00003.1, Sme2.5_07003.1_g00002.1, Sme2.5_07011.1_g00001.1,
Sme2.5_07014.1_g00004.1, Sme2.5_07018.1_g00012.1, Sme2.5_07022.1_g00003.1, Sme2.5_07038.1_g00003.1, Sme2.5_07040.1_g00003.1, Sme2.5_07049.1_g00003.1, Sme2.5_07055.1_g00006.1, Sme2.5_07075.1_g00002.1, Sme2.5_07075.1_g00005.1, Sme2.5_07077.1_g00002.1, Sme2.5_07083.1_g00003.1, Sme2.5_07092.1_g00002.1, Sme2.5_07097.1_g00001.1, Sme2.5_07108.1_g00001.1, Sme2.5_07109.1_g00001.1, Sme2.5_07113.1_g00005.1, Sme2.5_07114.1_g00004.1, Sme2.5_07123.1_g00003.1, Sme2.5_07124.1_g00001.1, Sme2.5_07124.1_g00002.1, Sme2.5_07136.1_g00001.1, Sme2.5_07136.1_g00009.1, Sme2.5_07171.1_g00007.1, Sme2.5_07175.1_g00003.1, Sme2.5_07183.1_g00001.1,
Sme2.5_07185.1_g00006.1, Sme2.5_07216.1_g00004.1, Sme2.5_07224.1_g00003.1, Sme2.5_07249.1_g00002.1, Sme2.5_07260.1_g00001.1, Sme2.5_07271.1_g00003.1, Sme2.5_07276.1_g00003.1, Sme2.5_07278.1_g00003.1, Sme2.5_07280.1_g00001.1, Sme2.5_07305.1_g00001.1, Sme2.5_07305.1_g00002.1, Sme2.5_07305.1_g00003.1, Sme2.5_07306.1_g00002.1, Sme2.5_07329.1_g00001.1, Sme2.5_07333.1_g00003.1, Sme2.5_07343.1_g00003.1, Sme2.5_07360.1_g00002.1, Sme2.5_07373.1_g00002.1, Sme2.5_07375.1_g00004.1, Sme2.5_07377.1_g00003.1, Sme2.5_07389.1_g00006.1, Sme2.5_07410.1_g00002.1, Sme2.5_07419.1_g00003.1, Sme2.5_07432.1_g00005.1, Sme2.5_07441.1_g00001.1,
Sme2.5_07452.1_g00002.1, Sme2.5_07452.1_g00003.1, Sme2.5_07463.1_g00001.1, Sme2.5_07464.1_g00002.1, Sme2.5_07474.1_g00002.1, Sme2.5_07481.1_g00001.1, Sme2.5_07484.1_g00002.1, Sme2.5_07497.1_g00001.1, Sme2.5_07514.1_g00001.1, Sme2.5_07516.1_g00001.1, Sme2.5_07516.1_g00004.1, Sme2.5_07521.1_g00002.1, Sme2.5_07537.1_g00003.1, Sme2.5_07545.1_g00004.1, Sme2.5_07548.1_g00002.1, Sme2.5_07603.1_g00003.1, Sme2.5_07622.1_g00001.1, Sme2.5_07622.1_g00002.1, Sme2.5_07631.1_g00001.1, Sme2.5_07644.1_g00001.1, Sme2.5_07645.1_g00004.1, Sme2.5_07662.1_g00004.1, Sme2.5_07676.1_g00001.1, Sme2.5_07680.1_g00002.1, Sme2.5_07703.1_g00001.1,
Sme2.5_07711.1_g00003.1, Sme2.5_07714.1_g00002.1, Sme2.5_07721.1_g00002.1, Sme2.5_07724.1_g00002.1, Sme2.5_07741.1_g00001.1, Sme2.5_07751.1_g00002.1, Sme2.5_07757.1_g00005.1, Sme2.5_07776.1_g00002.1, Sme2.5_07789.1_g00002.1, Sme2.5_07798.1_g00001.1, Sme2.5_07804.1_g00001.1, Sme2.5_07805.1_g00003.1, Sme2.5_07807.1_g00001.1, Sme2.5_07812.1_g00002.1, Sme2.5_07822.1_g00004.1, Sme2.5_07834.1_g00001.1, Sme2.5_07836.1_g00004.1, Sme2.5_07843.1_g00001.1, Sme2.5_07849.1_g00003.1, Sme2.5_07851.1_g00002.1, Sme2.5_07851.1_g00003.1, Sme2.5_07879.1_g00001.1, Sme2.5_07880.1_g00003.1, Sme2.5_07892.1_g00002.1, Sme2.5_07892.1_g00007.1,
Sme2.5_07898.1_g00002.1, Sme2.5_07900.1_g00004.1, Sme2.5_07908.1_g00001.1, Sme2.5_07908.1_g00002.1, Sme2.5_07910.1_g00001.1, Sme2.5_07910.1_g00002.1, Sme2.5_07927.1_g00003.1, Sme2.5_07930.1_g00003.1, Sme2.5_07932.1_g00001.1, Sme2.5_07934.1_g00001.1, Sme2.5_07939.1_g00006.1, Sme2.5_07947.1_g00002.1, Sme2.5_07948.1_g00003.1, Sme2.5_07956.1_g00001.1, Sme2.5_07966.1_g00001.1, Sme2.5_07984.1_g00003.1, Sme2.5_07985.1_g00002.1, Sme2.5_08025.1_g00001.1, Sme2.5_08027.1_g00001.1, Sme2.5_08029.1_g00004.1, Sme2.5_08032.1_g00001.1, Sme2.5_08069.1_g00003.1, Sme2.5_08082.1_g00003.1, Sme2.5_08089.1_g00002.1, Sme2.5_08092.1_g00002.1,
Sme2.5_08103.1_g00003.1, Sme2.5_08126.1_g00001.1, Sme2.5_08126.1_g00002.1, Sme2.5_08142.1_g00003.1, Sme2.5_08145.1_g00001.1, Sme2.5_08147.1_g00003.1, Sme2.5_08163.1_g00005.1, Sme2.5_08196.1_g00002.1, Sme2.5_08202.1_g00003.1, Sme2.5_08211.1_g00006.1, Sme2.5_08228.1_g00003.1, Sme2.5_08230.1_g00005.1, Sme2.5_08232.1_g00002.1, Sme2.5_08244.1_g00001.1, Sme2.5_08249.1_g00004.1, Sme2.5_08262.1_g00002.1, Sme2.5_08267.1_g00002.1, Sme2.5_08275.1_g00001.1, Sme2.5_08279.1_g00003.1, Sme2.5_08324.1_g00002.1, Sme2.5_08326.1_g00001.1, Sme2.5_08333.1_g00003.1, Sme2.5_08335.1_g00002.1, Sme2.5_08340.1_g00002.1, Sme2.5_08343.1_g00003.1,
Sme2.5_08357.1_g00002.1, Sme2.5_08367.1_g00003.1, Sme2.5_08373.1_g00002.1, Sme2.5_08377.1_g00001.1, Sme2.5_08383.1_g00003.1, Sme2.5_08384.1_g00002.1, Sme2.5_08384.1_g00003.1, Sme2.5_08403.1_g00003.1, Sme2.5_08417.1_g00002.1, Sme2.5_08422.1_g00002.1, Sme2.5_08430.1_g00001.1, Sme2.5_08444.1_g00002.1, Sme2.5_08446.1_g00001.1, Sme2.5_08447.1_g00001.1, Sme2.5_08451.1_g00003.1, Sme2.5_08456.1_g00003.1, Sme2.5_08468.1_g00002.1, Sme2.5_08480.1_g00004.1, Sme2.5_08498.1_g00004.1, Sme2.5_08508.1_g00001.1, Sme2.5_08509.1_g00002.1, Sme2.5_08511.1_g00003.1, Sme2.5_08517.1_g00002.1, Sme2.5_08568.1_g00001.1, Sme2.5_08576.1_g00006.1,
Sme2.5_08621.1_g00001.1, Sme2.5_08622.1_g00002.1, Sme2.5_08629.1_g00002.1, Sme2.5_08650.1_g00004.1, Sme2.5_08660.1_g00001.1, Sme2.5_08676.1_g00003.1, Sme2.5_08695.1_g00002.1, Sme2.5_08704.1_g00001.1, Sme2.5_08709.1_g00001.1, Sme2.5_08713.1_g00001.1, Sme2.5_08713.1_g00002.1, Sme2.5_08718.1_g00001.1, Sme2.5_08722.1_g00004.1, Sme2.5_08742.1_g00001.1, Sme2.5_08754.1_g00001.1, Sme2.5_08758.1_g00003.1, Sme2.5_08759.1_g00002.1, Sme2.5_08759.1_g00004.1, Sme2.5_08767.1_g00001.1, Sme2.5_08774.1_g00004.1, Sme2.5_08775.1_g00003.1, Sme2.5_08791.1_g00003.1, Sme2.5_08821.1_g00003.1, Sme2.5_08821.1_g00005.1, Sme2.5_08824.1_g00003.1,
Sme2.5_08849.1_g00003.1, Sme2.5_08850.1_g00002.1, Sme2.5_08857.1_g00001.1, Sme2.5_08875.1_g00004.1, Sme2.5_08876.1_g00002.1, Sme2.5_08876.1_g00003.1, Sme2.5_08888.1_g00003.1, Sme2.5_08905.1_g00004.1, Sme2.5_08920.1_g00004.1, Sme2.5_08923.1_g00002.1, Sme2.5_08927.1_g00002.1, Sme2.5_08936.1_g00001.1, Sme2.5_08939.1_g00003.1, Sme2.5_08940.1_g00001.1, Sme2.5_08941.1_g00001.1, Sme2.5_08944.1_g00001.1, Sme2.5_08949.1_g00001.1, Sme2.5_08959.1_g00001.1, Sme2.5_08983.1_g00001.1, Sme2.5_08985.1_g00001.1, Sme2.5_08988.1_g00001.1, Sme2.5_09001.1_g00002.1, Sme2.5_09002.1_g00001.1, Sme2.5_09023.1_g00002.1, Sme2.5_09026.1_g00001.1,
Sme2.5_09030.1_g00002.1, Sme2.5_09034.1_g00002.1, Sme2.5_09059.1_g00001.1, Sme2.5_09063.1_g00004.1, Sme2.5_09075.1_g00004.1, Sme2.5_09094.1_g00001.1, Sme2.5_09100.1_g00002.1, Sme2.5_09103.1_g00003.1, Sme2.5_09103.1_g00005.1, Sme2.5_09108.1_g00001.1, Sme2.5_09111.1_g00002.1, Sme2.5_09113.1_g00001.1, Sme2.5_09124.1_g00001.1, Sme2.5_09144.1_g00001.1, Sme2.5_09151.1_g00002.1, Sme2.5_09160.1_g00001.1, Sme2.5_09160.1_g00004.1, Sme2.5_09187.1_g00001.1, Sme2.5_09192.1_g00001.1, Sme2.5_09195.1_g00001.1, Sme2.5_09206.1_g00001.1, Sme2.5_09208.1_g00005.1, Sme2.5_09231.1_g00002.1, Sme2.5_09238.1_g00003.1, Sme2.5_09242.1_g00003.1,
Sme2.5_09250.1_g00001.1, Sme2.5_09250.1_g00003.1, Sme2.5_09273.1_g00004.1, Sme2.5_09284.1_g00002.1, Sme2.5_09284.1_g00003.1, Sme2.5_09296.1_g00001.1, Sme2.5_09302.1_g00002.1, Sme2.5_09324.1_g00005.1, Sme2.5_09326.1_g00003.1, Sme2.5_09334.1_g00002.1, Sme2.5_09335.1_g00002.1, Sme2.5_09337.1_g00004.1, Sme2.5_09379.1_g00001.1, Sme2.5_09379.1_g00003.1, Sme2.5_09393.1_g00001.1, Sme2.5_09407.1_g00005.1, Sme2.5_09414.1_g00002.1, Sme2.5_09418.1_g00001.1, Sme2.5_09418.1_g00002.1, Sme2.5_09433.1_g00002.1, Sme2.5_09459.1_g00005.1, Sme2.5_09472.1_g00002.1, Sme2.5_09472.1_g00003.1, Sme2.5_09472.1_g00005.1, Sme2.5_09495.1_g00001.1,
Sme2.5_09499.1_g00005.1, Sme2.5_09506.1_g00001.1, Sme2.5_09517.1_g00001.1, Sme2.5_09527.1_g00001.1, Sme2.5_09539.1_g00004.1, Sme2.5_09544.1_g00002.1, Sme2.5_09554.1_g00004.1, Sme2.5_09563.1_g00001.1, Sme2.5_09584.1_g00001.1, Sme2.5_09584.1_g00002.1, Sme2.5_09589.1_g00002.1, Sme2.5_09600.1_g00001.1, Sme2.5_09611.1_g00003.1, Sme2.5_09638.1_g00002.1, Sme2.5_09644.1_g00002.1, Sme2.5_09647.1_g00002.1, Sme2.5_09652.1_g00001.1, Sme2.5_09679.1_g00001.1, Sme2.5_09679.1_g00002.1, Sme2.5_09693.1_g00003.1, Sme2.5_09698.1_g00002.1, Sme2.5_09708.1_g00001.1, Sme2.5_09722.1_g00001.1, Sme2.5_09755.1_g00006.1, Sme2.5_09786.1_g00001.1,
Sme2.5_09796.1_g00001.1, Sme2.5_09815.1_g00002.1, Sme2.5_09824.1_g00001.1, Sme2.5_09824.1_g00002.1, Sme2.5_09839.1_g00001.1, Sme2.5_09860.1_g00001.1, Sme2.5_09873.1_g00002.1, Sme2.5_09886.1_g00002.1, Sme2.5_09887.1_g00002.1, Sme2.5_09893.1_g00005.1, Sme2.5_09902.1_g00002.1, Sme2.5_09904.1_g00002.1, Sme2.5_09907.1_g00002.1, Sme2.5_09916.1_g00002.1, Sme2.5_09931.1_g00001.1, Sme2.5_09931.1_g00002.1, Sme2.5_09954.1_g00002.1, Sme2.5_09957.1_g00003.1, Sme2.5_09964.1_g00002.1, Sme2.5_09968.1_g00004.1, Sme2.5_09973.1_g00002.1, Sme2.5_09985.1_g00001.1, Sme2.5_09985.1_g00002.1, Sme2.5_09993.1_g00001.1, Sme2.5_09995.1_g00002.1,
Sme2.5_09998.1_g00001.1, Sme2.5_10035.1_g00001.1, Sme2.5_10045.1_g00001.1, Sme2.5_10057.1_g00002.1, Sme2.5_10065.1_g00001.1, Sme2.5_10068.1_g00001.1, Sme2.5_10101.1_g00002.1, Sme2.5_10105.1_g00002.1, Sme2.5_10127.1_g00003.1, Sme2.5_10131.1_g00003.1, Sme2.5_10154.1_g00003.1, Sme2.5_10160.1_g00001.1, Sme2.5_10178.1_g00001.1, Sme2.5_10178.1_g00004.1, Sme2.5_10185.1_g00001.1, Sme2.5_10189.1_g00003.1, Sme2.5_10197.1_g00002.1, Sme2.5_10201.1_g00004.1, Sme2.5_10204.1_g00001.1, Sme2.5_10207.1_g00002.1, Sme2.5_10217.1_g00001.1, Sme2.5_10236.1_g00005.1, Sme2.5_10256.1_g00001.1, Sme2.5_10272.1_g00005.1, Sme2.5_10294.1_g00001.1,
Sme2.5_10301.1_g00001.1, Sme2.5_10341.1_g00002.1, Sme2.5_10346.1_g00002.1, Sme2.5_10347.1_g00003.1, Sme2.5_10365.1_g00002.1, Sme2.5_10369.1_g00001.1, Sme2.5_10376.1_g00002.1, Sme2.5_10394.1_g00002.1, Sme2.5_10404.1_g00001.1, Sme2.5_10451.1_g00004.1, Sme2.5_10456.1_g00001.1, Sme2.5_10467.1_g00004.1, Sme2.5_10468.1_g00001.1, Sme2.5_10486.1_g00002.1, Sme2.5_10528.1_g00003.1, Sme2.5_10534.1_g00001.1, Sme2.5_10536.1_g00002.1, Sme2.5_10566.1_g00001.1, Sme2.5_10566.1_g00002.1, Sme2.5_10579.1_g00002.1, Sme2.5_10639.1_g00002.1, Sme2.5_10639.1_g00005.1, Sme2.5_10643.1_g00001.1, Sme2.5_10643.1_g00002.1, Sme2.5_10652.1_g00001.1,
Sme2.5_10658.1_g00002.1, Sme2.5_10676.1_g00003.1, Sme2.5_10686.1_g00002.1, Sme2.5_10727.1_g00002.1, Sme2.5_10730.1_g00003.1, Sme2.5_10742.1_g00003.1, Sme2.5_10753.1_g00001.1, Sme2.5_10759.1_g00002.1, Sme2.5_10773.1_g00001.1, Sme2.5_10792.1_g00004.1, Sme2.5_10796.1_g00001.1, Sme2.5_10840.1_g00003.1, Sme2.5_10841.1_g00002.1, Sme2.5_10879.1_g00002.1, Sme2.5_10882.1_g00002.1, Sme2.5_10887.1_g00001.1, Sme2.5_10893.1_g00001.1, Sme2.5_10910.1_g00002.1, Sme2.5_10944.1_g00001.1, Sme2.5_11045.1_g00002.1, Sme2.5_11087.1_g00004.1, Sme2.5_11101.1_g00002.1, Sme2.5_11148.1_g00001.1, Sme2.5_11167.1_g00001.1, Sme2.5_11173.1_g00001.1,
Sme2.5_11216.1_g00001.1, Sme2.5_11216.1_g00002.1, Sme2.5_11229.1_g00001.1, Sme2.5_11251.1_g00002.1, Sme2.5_11296.1_g00001.1, Sme2.5_11310.1_g00001.1, Sme2.5_11372.1_g00001.1, Sme2.5_11402.1_g00005.1, Sme2.5_11415.1_g00002.1, Sme2.5_11420.1_g00003.1, Sme2.5_11430.1_g00003.1, Sme2.5_11439.1_g00001.1, Sme2.5_11445.1_g00001.1, Sme2.5_11449.1_g00002.1, Sme2.5_11450.1_g00004.1, Sme2.5_11454.1_g00001.1, Sme2.5_11474.1_g00002.1, Sme2.5_11494.1_g00002.1, Sme2.5_11500.1_g00001.1, Sme2.5_11509.1_g00002.1, Sme2.5_11523.1_g00001.1, Sme2.5_11562.1_g00004.1, Sme2.5_11567.1_g00001.1, Sme2.5_11575.1_g00001.1, Sme2.5_11594.1_g00001.1,
Sme2.5_11618.1_g00001.1, Sme2.5_11618.1_g00002.1, Sme2.5_11620.1_g00001.1, Sme2.5_11620.1_g00003.1, Sme2.5_11624.1_g00001.1, Sme2.5_11628.1_g00003.1, Sme2.5_11628.1_g00004.1, Sme2.5_11651.1_g00003.1, Sme2.5_11665.1_g00002.1, Sme2.5_11669.1_g00001.1, Sme2.5_11671.1_g00005.1, Sme2.5_11708.1_g00001.1, Sme2.5_11708.1_g00002.1, Sme2.5_11727.1_g00001.1, Sme2.5_11764.1_g00002.1, Sme2.5_11771.1_g00005.1, Sme2.5_11779.1_g00001.1, Sme2.5_11783.1_g00002.1, Sme2.5_11792.1_g00001.1, Sme2.5_11792.1_g00002.1, Sme2.5_11796.1_g00001.1, Sme2.5_11797.1_g00002.1, Sme2.5_11798.1_g00001.1, Sme2.5_11802.1_g00001.1, Sme2.5_11815.1_g00002.1,
Sme2.5_11825.1_g00001.1, Sme2.5_11836.1_g00001.1, Sme2.5_11836.1_g00002.1, Sme2.5_11848.1_g00001.1, Sme2.5_11856.1_g00002.1, Sme2.5_11867.1_g00002.1, Sme2.5_11875.1_g00003.1, Sme2.5_11882.1_g00004.1, Sme2.5_11945.1_g00002.1, Sme2.5_11945.1_g00003.1, Sme2.5_11988.1_g00001.1, Sme2.5_11998.1_g00003.1, Sme2.5_12001.1_g00002.1, Sme2.5_12043.1_g00001.1, Sme2.5_12054.1_g00001.1, Sme2.5_12054.1_g00002.1, Sme2.5_12060.1_g00001.1, Sme2.5_12066.1_g00001.1, Sme2.5_12114.1_g00006.1, Sme2.5_12118.1_g00001.1, Sme2.5_12126.1_g00003.1, Sme2.5_12127.1_g00002.1, Sme2.5_12142.1_g00001.1, Sme2.5_12144.1_g00002.1, Sme2.5_12184.1_g00001.1,
Sme2.5_12193.1_g00001.1, Sme2.5_12203.1_g00003.1, Sme2.5_12210.1_g00001.1, Sme2.5_12225.1_g00001.1, Sme2.5_12236.1_g00001.1, Sme2.5_12239.1_g00001.1, Sme2.5_12254.1_g00002.1, Sme2.5_12288.1_g00001.1, Sme2.5_12426.1_g00003.1, Sme2.5_12458.1_g00002.1, Sme2.5_12483.1_g00001.1, Sme2.5_12522.1_g00001.1, Sme2.5_12545.1_g00001.1, Sme2.5_12572.1_g00002.1, Sme2.5_12574.1_g00004.1, Sme2.5_12576.1_g00001.1, Sme2.5_12596.1_g00001.1, Sme2.5_12596.1_g00002.1, Sme2.5_12619.1_g00002.1, Sme2.5_12625.1_g00001.1, Sme2.5_12635.1_g00001.1, Sme2.5_12636.1_g00001.1, Sme2.5_12669.1_g00001.1, Sme2.5_12681.1_g00001.1, Sme2.5_12690.1_g00001.1,
Sme2.5_12726.1_g00001.1, Sme2.5_12730.1_g00001.1, Sme2.5_12743.1_g00001.1, Sme2.5_12748.1_g00003.1, Sme2.5_12754.1_g00001.1, Sme2.5_12756.1_g00001.1, Sme2.5_12756.1_g00002.1, Sme2.5_12759.1_g00001.1, Sme2.5_12762.1_g00001.1, Sme2.5_12767.1_g00003.1, Sme2.5_12767.1_g00004.1, Sme2.5_12772.1_g00002.1, Sme2.5_12774.1_g00004.1, Sme2.5_12777.1_g00001.1, Sme2.5_12795.1_g00002.1, Sme2.5_12804.1_g00003.1, Sme2.5_12829.1_g00003.1, Sme2.5_12834.1_g00001.1, Sme2.5_12870.1_g00001.1, Sme2.5_12890.1_g00004.1, Sme2.5_12909.1_g00001.1, Sme2.5_12937.1_g00004.1, Sme2.5_12999.1_g00002.1, Sme2.5_13024.1_g00001.1, Sme2.5_13043.1_g00001.1,
Sme2.5_13049.1_g00001.1, Sme2.5_13056.1_g00001.1, Sme2.5_13058.1_g00001.1, Sme2.5_13080.1_g00001.1, Sme2.5_13096.1_g00001.1, Sme2.5_13097.1_g00001.1, Sme2.5_13103.1_g00001.1, Sme2.5_13109.1_g00002.1, Sme2.5_13133.1_g00001.1, Sme2.5_13140.1_g00001.1, Sme2.5_13168.1_g00002.1, Sme2.5_13169.1_g00001.1, Sme2.5_13190.1_g00002.1, Sme2.5_13199.1_g00002.1, Sme2.5_13204.1_g00001.1, Sme2.5_13223.1_g00002.1, Sme2.5_13252.1_g00004.1, Sme2.5_13291.1_g00001.1, Sme2.5_13313.1_g00003.1, Sme2.5_13325.1_g00002.1, Sme2.5_13350.1_g00002.1, Sme2.5_13429.1_g00001.1, Sme2.5_13434.1_g00001.1, Sme2.5_13459.1_g00002.1, Sme2.5_13511.1_g00001.1,
Sme2.5_13527.1_g00001.1, Sme2.5_13528.1_g00001.1, Sme2.5_13534.1_g00001.1, Sme2.5_13557.1_g00002.1, Sme2.5_13618.1_g00001.1, Sme2.5_13633.1_g00002.1, Sme2.5_13645.1_g00001.1, Sme2.5_13651.1_g00002.1, Sme2.5_13734.1_g00001.1, Sme2.5_13768.1_g00003.1, Sme2.5_13803.1_g00001.1, Sme2.5_13843.1_g00001.1, Sme2.5_13861.1_g00002.1, Sme2.5_13881.1_g00001.1, Sme2.5_13888.1_g00001.1, Sme2.5_13891.1_g00002.1, Sme2.5_13900.1_g00001.1, Sme2.5_13930.1_g00003.1, Sme2.5_13990.1_g00001.1, Sme2.5_13999.1_g00001.1, Sme2.5_13999.1_g00002.1, Sme2.5_14019.1_g00002.1, Sme2.5_14035.1_g00002.1, Sme2.5_14040.1_g00002.1, Sme2.5_14046.1_g00001.1,
Sme2.5_14097.1_g00001.1, Sme2.5_14129.1_g00001.1, Sme2.5_14129.1_g00002.1, Sme2.5_14155.1_g00001.1, Sme2.5_14189.1_g00002.1, Sme2.5_14191.1_g00002.1, Sme2.5_14247.1_g00001.1, Sme2.5_14247.1_g00002.1, Sme2.5_14272.1_g00002.1, Sme2.5_14282.1_g00001.1, Sme2.5_14361.1_g00005.1, Sme2.5_14427.1_g00001.1, Sme2.5_14434.1_g00001.1, Sme2.5_14444.1_g00001.1, Sme2.5_14497.1_g00003.1, Sme2.5_14500.1_g00001.1, Sme2.5_14501.1_g00003.1, Sme2.5_14501.1_g00004.1, Sme2.5_14528.1_g00001.1, Sme2.5_14613.1_g00002.1, Sme2.5_14635.1_g00001.1, Sme2.5_14635.1_g00002.1, Sme2.5_14692.1_g00001.1, Sme2.5_14702.1_g00001.1, Sme2.5_14735.1_g00001.1,
Sme2.5_14771.1_g00001.1, Sme2.5_14795.1_g00002.1, Sme2.5_14796.1_g00001.1, Sme2.5_14810.1_g00001.1, Sme2.5_14834.1_g00001.1, Sme2.5_14881.1_g00001.1, Sme2.5_14885.1_g00001.1, Sme2.5_14952.1_g00001.1, Sme2.5_14977.1_g00001.1, Sme2.5_15020.1_g00001.1, Sme2.5_15177.1_g00001.1, Sme2.5_15189.1_g00002.1, Sme2.5_15211.1_g00002.1, Sme2.5_15224.1_g00001.1, Sme2.5_15256.1_g00001.1, Sme2.5_15257.1_g00001.1, Sme2.5_15276.1_g00002.1, Sme2.5_15330.1_g00001.1, Sme2.5_15359.1_g00001.1, Sme2.5_15359.1_g00002.1, Sme2.5_15413.1_g00001.1, Sme2.5_15492.1_g00002.1, Sme2.5_15496.1_g00001.1, Sme2.5_15505.1_g00001.1, Sme2.5_15564.1_g00002.1,
Sme2.5_15597.1_g00001.1, Sme2.5_15598.1_g00001.1, Sme2.5_15619.1_g00002.1, Sme2.5_15649.1_g00002.1, Sme2.5_15650.1_g00001.1, Sme2.5_15663.1_g00001.1, Sme2.5_15696.1_g00002.1, Sme2.5_15763.1_g00001.1, Sme2.5_15767.1_g00001.1, Sme2.5_15843.1_g00001.1, Sme2.5_15845.1_g00002.1, Sme2.5_15930.1_g00002.1, Sme2.5_15966.1_g00002.1, Sme2.5_15979.1_g00002.1, Sme2.5_16043.1_g00002.1, Sme2.5_16061.1_g00002.1, Sme2.5_16066.1_g00001.1, Sme2.5_16124.1_g00001.1, Sme2.5_16169.1_g00001.1, Sme2.5_16175.1_g00001.1, Sme2.5_16184.1_g00005.1, Sme2.5_16188.1_g00002.1, Sme2.5_16292.1_g00002.1, Sme2.5_16310.1_g00001.1, Sme2.5_16353.1_g00002.1,
Sme2.5_16399.1_g00002.1, Sme2.5_16431.1_g00001.1, Sme2.5_16456.1_g00003.1, Sme2.5_16480.1_g00002.1, Sme2.5_16485.1_g00001.1, Sme2.5_16495.1_g00001.1, Sme2.5_16495.1_g00002.1, Sme2.5_16495.1_g00003.1, Sme2.5_16504.1_g00001.1, Sme2.5_16513.1_g00001.1, Sme2.5_16514.1_g00001.1, Sme2.5_16516.1_g00002.1, Sme2.5_16642.1_g00001.1, Sme2.5_16642.1_g00002.1, Sme2.5_16719.1_g00001.1, Sme2.5_16724.1_g00001.1, Sme2.5_16775.1_g00001.1, Sme2.5_16803.1_g00002.1, Sme2.5_16820.1_g00001.1, Sme2.5_16832.1_g00002.1, Sme2.5_16833.1_g00001.1, Sme2.5_16901.1_g00002.1, Sme2.5_16938.1_g00001.1, Sme2.5_16938.1_g00002.1, Sme2.5_16948.1_g00001.1,
Sme2.5_16960.1_g00001.1, Sme2.5_17032.1_g00002.1, Sme2.5_17035.1_g00001.1, Sme2.5_17085.1_g00001.1, Sme2.5_17085.1_g00002.1, Sme2.5_17092.1_g00001.1, Sme2.5_17108.1_g00001.1, Sme2.5_17139.1_g00001.1, Sme2.5_17143.1_g00001.1, Sme2.5_17149.1_g00001.1, Sme2.5_17157.1_g00001.1, Sme2.5_17159.1_g00001.1, Sme2.5_17162.1_g00002.1, Sme2.5_17219.1_g00001.1, Sme2.5_17242.1_g00001.1, Sme2.5_17268.1_g00001.1, Sme2.5_17319.1_g00001.1, Sme2.5_17356.1_g00001.1, Sme2.5_17393.1_g00001.1, Sme2.5_17396.1_g00002.1, Sme2.5_17485.1_g00001.1, Sme2.5_17541.1_g00001.1, Sme2.5_17570.1_g00002.1, Sme2.5_17656.1_g00001.1, Sme2.5_17699.1_g00001.1,
Sme2.5_17704.1_g00001.1, Sme2.5_17720.1_g00001.1, Sme2.5_17744.1_g00001.1, Sme2.5_17797.1_g00001.1, Sme2.5_17817.1_g00001.1, Sme2.5_17893.1_g00001.1, Sme2.5_17908.1_g00001.1, Sme2.5_17923.1_g00001.1, Sme2.5_17947.1_g00001.1, Sme2.5_17961.1_g00001.1, Sme2.5_17993.1_g00001.1, Sme2.5_18012.1_g00002.1, Sme2.5_18050.1_g00001.1, Sme2.5_18050.1_g00002.1, Sme2.5_18075.1_g00002.1, Sme2.5_18199.1_g00001.1, Sme2.5_18203.1_g00001.1, Sme2.5_18319.1_g00001.1, Sme2.5_18443.1_g00001.1, Sme2.5_18444.1_g00002.1, Sme2.5_18491.1_g00001.1, Sme2.5_18583.1_g00001.1, Sme2.5_18713.1_g00005.1, Sme2.5_18723.1_g00002.1, Sme2.5_18762.1_g00001.1,
Sme2.5_18762.1_g00002.1, Sme2.5_18792.1_g00001.1, Sme2.5_18805.1_g00001.1, Sme2.5_18863.1_g00001.1, Sme2.5_18875.1_g00001.1, Sme2.5_18875.1_g00002.1, Sme2.5_18875.1_g00003.1, Sme2.5_18917.1_g00002.1, Sme2.5_18940.1_g00002.1, Sme2.5_18981.1_g00001.1, Sme2.5_19001.1_g00001.1, Sme2.5_19039.1_g00002.1, Sme2.5_19140.1_g00001.1, Sme2.5_19200.1_g00001.1, Sme2.5_19247.1_g00001.1, Sme2.5_19355.1_g00001.1, Sme2.5_19384.1_g00001.1, Sme2.5_19565.1_g00001.1, Sme2.5_19598.1_g00001.1, Sme2.5_19637.1_g00001.1, Sme2.5_19640.1_g00001.1, Sme2.5_19686.1_g00001.1, Sme2.5_19717.1_g00001.1, Sme2.5_19728.1_g00002.1, Sme2.5_19787.1_g00001.1,
Sme2.5_19795.1_g00001.1, Sme2.5_19796.1_g00001.1, Sme2.5_19846.1_g00003.1, Sme2.5_19883.1_g00001.1, Sme2.5_19903.1_g00001.1, Sme2.5_19933.1_g00001.1, Sme2.5_19972.1_g00001.1, Sme2.5_20030.1_g00001.1, Sme2.5_20058.1_g00001.1, Sme2.5_20072.1_g00001.1, Sme2.5_20114.1_g00001.1, Sme2.5_20116.1_g00001.1, Sme2.5_20142.1_g00001.1, Sme2.5_20175.1_g00001.1, Sme2.5_20338.1_g00001.1, Sme2.5_20339.1_g00001.1, Sme2.5_20451.1_g00001.1, Sme2.5_20466.1_g00001.1, Sme2.5_20587.1_g00001.1, Sme2.5_20697.1_g00001.1, Sme2.5_20713.1_g00001.1, Sme2.5_20736.1_g00001.1, Sme2.5_20764.1_g00001.1, Sme2.5_20828.1_g00001.1, Sme2.5_20838.1_g00001.1,
Sme2.5_20871.1_g00001.1, Sme2.5_20889.1_g00001.1, Sme2.5_20975.1_g00001.1, Sme2.5_21068.1_g00001.1, Sme2.5_21103.1_g00001.1, Sme2.5_21286.1_g00001.1, Sme2.5_21351.1_g00001.1, Sme2.5_21416.1_g00001.1, Sme2.5_21430.1_g00001.1, Sme2.5_21454.1_g00002.1, Sme2.5_21470.1_g00002.1, Sme2.5_21529.1_g00001.1, Sme2.5_21702.1_g00001.1, Sme2.5_21719.1_g00001.1, Sme2.5_21775.1_g00001.1, Sme2.5_21806.1_g00001.1, Sme2.5_21882.1_g00001.1, Sme2.5_21889.1_g00001.1, Sme2.5_21892.1_g00001.1, Sme2.5_22005.1_g00001.1, Sme2.5_22060.1_g00001.1, Sme2.5_22083.1_g00002.1, Sme2.5_22139.1_g00001.1, Sme2.5_22303.1_g00001.1, Sme2.5_22414.1_g00001.1,
Sme2.5_22503.1_g00001.1, Sme2.5_22702.1_g00001.1, Sme2.5_22825.1_g00002.1, Sme2.5_22833.1_g00001.1, Sme2.5_22855.1_g00001.1, Sme2.5_22914.1_g00001.1, Sme2.5_23017.1_g00001.1, Sme2.5_23062.1_g00001.1, Sme2.5_23121.1_g00001.1, Sme2.5_23192.1_g00001.1, Sme2.5_23307.1_g00001.1, Sme2.5_23345.1_g00001.1, Sme2.5_23353.1_g00001.1, Sme2.5_23384.1_g00001.1, Sme2.5_23386.1_g00002.1, Sme2.5_23440.1_g00001.1, Sme2.5_23529.1_g00001.1, Sme2.5_23591.1_g00001.1, Sme2.5_23712.1_g00001.1, Sme2.5_23848.1_g00001.1, Sme2.5_24036.1_g00001.1, Sme2.5_24069.1_g00001.1, Sme2.5_24122.1_g00001.1, Sme2.5_24451.1_g00001.1, Sme2.5_24478.1_g00001.1,
Sme2.5_24493.1_g00001.1, Sme2.5_24697.1_g00001.1, Sme2.5_24940.1_g00001.1, Sme2.5_24944.1_g00001.1, Sme2.5_25036.1_g00001.1, Sme2.5_25501.1_g00001.1, Sme2.5_25641.1_g00001.1, Sme2.5_25771.1_g00001.1, Sme2.5_25779.1_g00001.1, Sme2.5_26142.1_g00002.1, Sme2.5_26152.1_g00001.1, Sme2.5_26220.1_g00001.1, Sme2.5_26232.1_g00001.1, Sme2.5_26281.1_g00001.1, Sme2.5_26427.1_g00001.1, Sme2.5_26482.1_g00001.1, Sme2.5_26509.1_g00001.1, Sme2.5_26619.1_g00001.1, Sme2.5_26882.1_g00001.1, Sme2.5_26944.1_g00001.1, Sme2.5_27030.1_g00001.1, Sme2.5_27102.1_g00001.1, Sme2.5_27445.1_g00001.1, Sme2.5_27585.1_g00001.1, Sme2.5_27733.1_g00001.1,
Sme2.5_27993.1_g00001.1, Sme2.5_28115.1_g00001.1, Sme2.5_28265.1_g00001.1, Sme2.5_28320.1_g00001.1, Sme2.5_28823.1_g00001.1, Sme2.5_28895.1_g00001.1, Sme2.5_28932.1_g00001.1, Sme2.5_28936.1_g00001.1, Sme2.5_29112.1_g00001.1, Sme2.5_29310.1_g00001.1, Sme2.5_29368.1_g00001.1, Sme2.5_29399.1_g00001.1, Sme2.5_29554.1_g00001.1, Sme2.5_29637.1_g00001.1, Sme2.5_29853.1_g00001.1, Sme2.5_29941.1_g00001.1, Sme2.5_29942.1_g00001.1, Sme2.5_30159.1_g00001.1, Sme2.5_31184.1_g00001.1, Sme2.5_31572.1_g00001.1, Sme2.5_33401.1_g00001.1
